Organism: Actinoplanes regularis. Proteins placed by automatic annotation (unreviewed entries).

Sub-pathway: (R)-pantoate from 3-methyl-2-oxobutanoate
Step 1 of 2: 3-methyl-2-oxobutanoate hydroxymethyltransferase (EC 2.1.2.11). Genes: panB (SAMN06264365_102711, A0A238WN96)
  (6R)-5,10-methylene-5,6,7,8-tetrahydrofolate + 3-methyl-2-oxobutanoate + H2O = 2-dehydropantoate + (6S)-5,6,7,8-tetrahydrofolate [RHEA:11824]
Step 2 of 2: 2-dehydropantoate 2-reductase (EC 1.1.1.169). Genes: SAMN06264365_11828 (A0A239FFG0)
  (R)-pantoate + NADP(+) = 2-dehydropantoate + NADPH + H(+) [RHEA:16233]

Sub-pathway: beta-alanine from L-aspartate
Step 1 of 1: aspartate 1-decarboxylase (EC 4.1.1.11). Genes: panD (SAMN06264365_1088, A0A239ANU5)
  L-aspartate + H(+) = beta-alanine + CO2 [RHEA:19497]

Sub-pathway: (R)-pantothenate from (R)-pantoate and beta-alanine
Step 1 of 1: pantoate--beta-alanine ligase (AMP-forming) (EC 6.3.2.1). Genes: panC (SAMN06264365_1089, A0A239ANW9)
  (R)-pantoate + beta-alanine + ATP = (R)-pantothenate + AMP + diphosphate + H(+) [RHEA:10912]

Pathway: (R)-pantothenate biosynthesis (cofactor biosynthesis) in Actinoplanes regularis.
